Microbacterium sp. LWO14-1.2
============================

Carbohydrate-active enzymes of this genome, by CAZy family (locus or protein name [GenBank protein]).
Taxonomy ID: 3135263
Lineage: cellular organisms; Bacteria; Bacillati; Actinomycetota; Actinomycetes; Micrococcales; Microbacteriaceae; Microbacterium; unclassified Microbacterium
Glycoside Hydrolases (GH) in 52 proteins; GlycosylTransferases (GT) in 39 proteins; Carbohydrate Esterases (CE) in 4 proteins; Auxiliary Activitys (AA) in 1 proteins; Carbohydrate-Binding Modules (CBM) in 10 proteins

GH1
  MRBLWO14_002968 [WZO39167.1]
  MRBLWO14_000809 [WZO37047.1]
  MRBLWO14_001421 [WZO37647.1]
GH2
  MRBLWO14_002075 [WZO38296.1]
  MRBLWO14_001903 [WZO38124.1]
GH3
  MRBLWO14_001018 [WZO37251.1]
  MRBLWO14_001436 [WZO37662.1]
  MRBLWO14_001236 [WZO37467.1]
  MRBLWO14_003327 [WZO39517.1]
  MRBLWO14_001341 [WZO37567.1]
GH4
  MRBLWO14_001447 [WZO37673.1]
GH5
  MRBLWO14_002149 [WZO38369.1]
GH8
  MRBLWO14_002485 [WZO38700.1]
GH13
  MRBLWO14_001110 (TreY) [WZO37343.1]
  MRBLWO14_002389 (fragment) [WZO38605.1]
  MRBLWO14_000128 [WZO36376.1]
  MRBLWO14_002019 [WZO38240.1]
  MRBLWO14_001430 [WZO37656.1]
GH15
  MRBLWO14_000452 [WZO36694.1]
  MRBLWO14_001926 [WZO38147.1]
GH18
  MRBLWO14_002144 [WZO38364.1]
GH20
  MRBLWO14_000789 [WZO37027.1]
  MRBLWO14_000798 [WZO37036.1]
GH27
  MRBLWO14_000465 [WZO36707.1]
GH29
  MRBLWO14_001759 [WZO37983.1]
  MRBLWO14_001760 [WZO37984.1]
GH31
  MRBLWO14_000808 (YicI) [WZO37046.1]
GH31+CBM51
  MRBLWO14_001699 [WZO37924.1]
GH36
  MRBLWO14_000464 [WZO36706.1]
GH38
  MRBLWO14_002151 [WZO38371.1]
GH39
  MRBLWO14_002503 [WZO38718.1]
GH65
  MRBLWO14_002751 [WZO38958.1]
GH78
  MRBLWO14_002504 [WZO38719.1]
GH92
  MRBLWO14_002145 [WZO38365.1]
GH95
  MRBLWO14_000458 [WZO36700.1]
GH114
  MRBLWO14_002529 [WZO38744.1]
GH116
  MRBLWO14_002142 [WZO38362.1]
GH130
  MRBLWO14_001971 [WZO38192.1]
GH140
  MRBLWO14_002497 [WZO38712.1]
GH171
  MRBLWO14_000925 [WZO37160.1]
GH172
  MRBLWO14_002138 [WZO38358.1]
GH176
  MRBLWO14_002890 [WZO39089.1]
GH183
  MRBLWO14_002132 [WZO38352.1]
  MRBLWO14_002136 [WZO38356.1]
GH184
  MRBLWO14_002747 [WZO38954.1]
GH193
  MRBLWO14_002694 [WZO38904.1]
GT2
  MRBLWO14_000650 [WZO36890.1]
  MRBLWO14_001295 [WZO37521.1]
  MRBLWO14_000565 [WZO36806.1]
  MRBLWO14_002488 [WZO38703.1]
  MRBLWO14_000547 [WZO36788.1]
  MRBLWO14_001552 [WZO37778.1]
  MRBLWO14_003316 [WZO39507.1]
  MRBLWO14_001300 [WZO37526.1]
  MRBLWO14_000864 [WZO37102.1]
  MRBLWO14_001506 [WZO37732.1]
  MRBLWO14_000580 [WZO36821.1]
  MRBLWO14_002483 [WZO38698.1]
  MRBLWO14_000541 [WZO36782.1]
  MRBLWO14_000540 [WZO36781.1]
GT2+GT94
  MRBLWO14_001296 [WZO37522.1]
GT4
  MRBLWO14_002155 [WZO38375.1]
  MRBLWO14_000556 (fragment) [WZO36797.1]
  MRBLWO14_001285 [WZO37511.1]
  MRBLWO14_002156 [WZO38376.1]
  MRBLWO14_003418 (GlgA) [WZO39607.1]
  MRBLWO14_003509 [WZO39696.1]
  MRBLWO14_000340 [WZO36584.1]
  MRBLWO14_001284 [WZO37510.1]
  MRBLWO14_001510 [WZO37736.1]
GT20
  MRBLWO14_000270 [WZO36516.1]
GT28
  MRBLWO14_003189 [WZO39382.1]
GT39
  MRBLWO14_002958 [WZO39157.1]
GT51
  MRBLWO14_002765 [WZO38971.1]
GT119
  MRBLWO14_003188 (FtsW) [WZO39381.1]
  MRBLWO14_001813 [WZO38036.1]
GTnc
  MRBLWO14_000559 [WZO36800.1]
  MRBLWO14_000557 [WZO36798.1]
  MRBLWO14_000534 [WZO36775.1]
  MRBLWO14_000560 [WZO36801.1]
  MRBLWO14_001512 [WZO37738.1]
  MRBLWO14_000571 [WZO36812.1]
  MRBLWO14_002614 [WZO38826.1]
  MRBLWO14_000554 [WZO36795.1]
CE7
  MRBLWO14_000459 [WZO36701.1]
  MRBLWO14_001126 [WZO37359.1]
CE9
  MRBLWO14_001840 [WZO38063.1]
  MRBLWO14_000790 (NagA) [WZO37028.1]
AA10+CBM5
  MRBLWO14_001827 [WZO38050.1]
CBM13
  MRBLWO14_002126 [WZO38346.1]
CBM32+GH92+CBM32
  MRBLWO14_001829 [WZO38052.1]
CBM48+GH13
  MRBLWO14_000127 (GlgX) [WZO36375.1]
  MRBLWO14_001109 (GlgX) [WZO37342.1]
  MRBLWO14_001111 (TreZ) [WZO37344.1]
  MRBLWO14_000129 (GlgB) [WZO36377.1]
CBM50
  MRBLWO14_003072 [WZO39269.1]
CBM50+CBM50+CBM50+GH184
  MRBLWO14_003177 [WZO39370.1]